Serine biosynthesis in Muriicola soli MMS17-SY002

Genome GCF_004139715.1 (Bacteroidota); 4 of 4 orthologous groups present.

- SerA, Phosphoglycerate dehydrogenase (COG0111; EC 1.1.1.95): EQY75_RS00555 (WP_129601916.1, 314 aa), EQY75_RS06365 (WP_129603918.1, 309 aa), EQY75_RS06760 (WP_129604136.1, 318 aa), EQY75_RS07705 (WP_129604551.1, 630 aa)
  (2R)-3-phosphoglycerate + NAD(+) = 3-phosphooxypyruvate + NADH + H(+)
- SerC, Phosphoserine aminotransferase (COG1932; EC 2.6.1.52): EQY75_RS06755 (WP_129604133.1, 354 aa)
  (1) O-phospho-L-serine + 2-oxoglutarate = 3-phosphooxypyruvate + L-glutamate. (2) 4-(phosphooxy)-L-threonine + 2-oxoglutarate = (R)-3-hydroxy-2-oxo-4-phosphooxybutanoate + L-glutamate
- SerB, Phosphoserine phosphatase (COG0560; EC 3.1.3.3): EQY75_RS07705 (WP_129604551.1, 630 aa)
  (1) O-phospho-L-serine + H2O = L-serine + phosphate. (2) O-phospho-D-serine + H2O = D-serine + phosphate
- GlyA, Glycine/serine hydroxymethyltransferase (COG0112; EC 2.1.2.1): EQY75_RS07280 (WP_281278396.1, 430 aa)
  (6R)-5,10-methylene-5,6,7,8-tetrahydrofolate + glycine + H2O = (6S)-5,6,7,8-tetrahydrofolate + L-serine
